D-serine metabolism

Organism: Citrus sinensis
Source: SweetorangeCyc enzyme list, placed on PMN pathways by enzyme name (computationally predicted pathway/genome database)

Reaction steps:
1. L-serine <=> D-serine (EC 5.1.1.10, 5.1.1.18; 5.1.1.18-RXN)
   enzyme: serine racemase, encoded by ORANGE1.1G020236M.G
[D-serine degradation]
2. D-serine => 2-aminoprop-2-enoate + H2O (RXN-15581)
   enzyme: D-serine ammonia-lyase (pyruvate-forming), encoded by ORANGE1.1G020236M.G
3. 2-aminoprop-2-enoate => 2-iminopropanoate (RXN-15124; spontaneous)
4. 2-iminopropanoate + H2O => pyruvate + ammonium (EC 3.5.99.10; RXN-15127; spontaneous)
   enzyme: 2-iminopropanoate deaminase, encoded by ORANGE1.1G027808M.G

Genes (2): ORANGE1.1G020236M.G, ORANGE1.1G027808M.G

Identifier: PWY-6196
Synonyms: serine racemization; D serine biosynthesis
Pathway class: D-Amino Acid Degradation; Other Amino Acid Biosynthesis
Sub-pathways: D-serine degradation
Linked pathways: L-serine -> L-serine biosynthesis I
Evidence in the reference record: experimental
References: PMID 19249065

Summary (from the reference record of this pathway):
D-Amino acids are synthesized by amino acid racemases that catalyze the racemization of L- and D-amino acids, and a number of the enzymes such as alanine, aspartate, glutamate, serine, and phenylalanine racemase have been isolated and their genes cloned from microorganisms. Serine racemase is a unique enzyme discovered in eukaryotes, which requires pyridoxal 5-phosphate (PLP) as a coenzyme [PMID 19249065]. In plants, a number of D-amino acids such as D-alanine, D-aspartate, and D-glutamate were detected in pea seedlings barley grain, blossoms of hops and tobacco leaves.
